Organism: Schrenkiella parvula
Source: MapMan bin assignment (PLAZA 5.0)

Genes assigned to this bin (2):
- Sp6g03670
- Sp7g19180

MapMan bin: DNA damage response > nucleotide excision repair (NER) > global genome nucleotide excision repair (GG-NER) > UV-damaged DNA-binding protein (UV-DDB) heterodimer > ubiquitination complex adapter component DDB1
Identifier: 14.6.1.3.1
Parent bin: DNA damage response > nucleotide excision repair (NER) > global genome nucleotide excision repair (GG-NER) > UV-damaged DNA-binding protein (UV-DDB) heterodimer
